One subsystem of Gut microbiome atlas model msp_0608, a genome-scale metabolic model of Muribaculaceae bacterium sp7 (metagenomic species pangenome msp_0608): 4 reactions.
The model file names no subsystems; reactions are grouped by the subsystem or pathway that their identifiers have in BiGG, VMH, KEGG or MetaCyc, so a group may be only a fragment of its pathway.

reaction | equation | compartment | EC | gene rule | PMID
L-Aspartate 1-carboxy-lyase | L-Aspartate + H+ -> CO2 + beta-Alanine | cytosol | 4.1.1.11, 4.1.1.15 | - | -
(R)-Pantoate:beta-alanine ligase (AMP-forming) | ATP + beta-Alanine + Pantoate -> PPi + AMP + PAN | cytosol | 6.3.2.1 | - | -
3-Hydroxypropionyl-CoA hydro-lyase | 3-Hydroxypropanoyl-CoA <-> H2O + Acrylyl-CoA | cytosol | 4.2.1.17 | - | -
Propanoyl-CoA:(acceptor) 2,3-oxidoreductase | Acrylyl-CoA + FADH2 -> FAD + Propionyl-CoA | cytosol | 1.3.99.3 | - | -

Subsystem: beta-Alanine metabolism